NFAT5: predicted functional interactions
Reactome functional interaction network. Organism: Homo sapiens.

- NFAT5 has a predicted functional interaction (classifier score) with ATXN1L (0.88), DDX17 (0.91), MED13L (0.88), PLCG1 (0.93), REL (0.88), RNF111 (0.88), SHPRH (0.90), ZNF81 (0.89).